acetaldehyde biosynthesis II

Organism: Spirodela polyrhiza
Source: SpirodelaCyc enzyme list, placed on PMN pathways by enzyme name (computationally predicted pathway/genome database)

Reactions in order:
1. H+ + pyruvate => acetaldehyde + CO2 (EC 4.1.1.1; RXN-6161)
   enzyme: pyruvate decarboxylase, encoded by SPIPO22G0031300, SPIPO6G0064400

Genes (2): SPIPO22G0031300, SPIPO6G0064400

Identifier: PWY-6330
Synonyms: PDH-bypass; ligt-dark transition acetaldehyde biosynthesis
Pathway class: Acetaldehyde Biosynthesis; Phytoalexin Biosynthesis
Expected taxonomic range: Viridiplantae
Expected taxonomic range: Viridiplantae
References: PMID 19698964, 16666209, 16665586, 19538397

Summary (from the reference record of this pathway):
Acetaldehyde is one of the products that are released by plants into the atmosphere. This compound is reactive and of immense interest to atmospheric chemists, who are not able to account for large amounts of biogenic acetaldehyde [PMID 19538397]. Two models that explain the biosynthesis of acetaldehyde have been proposed. According to the model depicted here, which is related to light-dark transition, acetaldehyde is produced as a correction for imbalance in the cytosolic and mitochondrial pyruvate concentrations. This pathway premises on the hypothesis that the acetaldehyde is synthesized in the leaf itself by the action of tissue localized pyruvate decarboxylase, which is usually present in the leaf veins and petioles [PMID 19698964]. This pathway is similar to the (pyruvate dehydrogenase) PDH-bypass pathway for acetaldehyde that has been studied in the context of pollen development.
